L-kynurenine degradation in Blastococcus aurantiacus

Class: Amino-acid degradation. Proteins placed by automatic annotation (unreviewed entries).

Sub-pathway: L-alanine and anthranilate from L-kynurenine
Step 1 of 1: kynureninase (EC 3.7.1.3). Genes: kynU (SAMN05660662_2292, A0A1G7LFU1)
  3-hydroxy-L-kynurenine + H2O = 3-hydroxyanthranilate + L-alanine + H(+) [RHEA:25143]
  L-kynurenine + H2O = anthranilate + L-alanine + H(+) [RHEA:16813]
